Organism: Pararhizobium polonicum. Proteins placed by automatic annotation (unreviewed entries).

Member: cytochrome-c oxidase (EC 7.1.1.9). Genes: ADU59_24570 (A0A1C7NVA9)
  4 Fe(II)-[cytochrome c] + O2 + 8 H(+)(in) = 4 Fe(III)-[cytochrome c] + 2 H2O + 4 H(+)(out) [RHEA:11436]

Pathway: oxidative phosphorylation (energy metabolism) in Pararhizobium polonicum.
